Organism: Carica papaya
Source: MapMan bin assignment (PLAZA 5.0)

Genes assigned to this bin (1):
- Cpa.g.sc10.179

MapMan bin: Cell cycle organisation > cytokinesis > phragmoplast disassembly > Katanin ATP-dependent microtubule severing complex > catalytic component
Identifier: 13.4.4.2.1
Parent bin: Cell cycle organisation > cytokinesis > phragmoplast disassembly > Katanin ATP-dependent microtubule severing complex
